Peptidoglycan biosynthesis in Burkholderia singularis

Class: Cell wall biogenesis. Proteins placed by automatic annotation (unreviewed entries).

Member: D-alanine--D-alanine ligase (EC 6.3.2.4). Genes: ddl (WS67_09910, A0A103E3V2)
  2 D-alanine + ATP = D-alanyl-D-alanine + ADP + phosphate + H(+) [RHEA:11224]
Member: UDP-N-acetylmuramate dehydrogenase (EC 1.3.1.98). Genes: murB (WS67_23365, A0A103DVZ1)
  UDP-N-acetyl-alpha-D-muramate + NADP(+) = UDP-N-acetyl-3-O-(1-carboxyvinyl)-alpha-D-glucosamine + NADPH + H(+) [RHEA:12248]
Member: glutamate racemase (EC 5.1.1.3). Genes: murI (WS67_17565, A0A103E0F3)
  L-glutamate = D-glutamate [RHEA:12813]
Member: UDP-N-acetylmuramoyl-L-alanine--D-glutamate ligase (EC 6.3.2.9). Genes: murD (WS67_09890, A0A124P9C2)
  UDP-N-acetyl-alpha-D-muramoyl-L-alanine + D-glutamate + ATP = UDP-N-acetyl-alpha-D-muramoyl-L-alanyl-D-glutamate + ADP + phosphate + H(+) [RHEA:16429]
Member: UDP-N-acetylglucosamine 1-carboxyvinyltransferase (EC 2.5.1.7). Genes: murA (WS67_02960, A0A103E8L8)
  phosphoenolpyruvate + UDP-N-acetyl-alpha-D-glucosamine = UDP-N-acetyl-3-O-(1-carboxyvinyl)-alpha-D-glucosamine + phosphate [RHEA:18681]
Member: UDP-N-acetylmuramate--L-alanine ligase (EC 6.3.2.8). Genes: murC (WS67_09905, A0A118DPC9)
  UDP-N-acetyl-alpha-D-muramate + L-alanine + ATP = UDP-N-acetyl-alpha-D-muramoyl-L-alanine + ADP + phosphate + H(+) [RHEA:23372]
Member: UDP-N-acetylmuramoyl-L-alanyl-D-glutamate--2,6-diaminopimelate ligase (EC 6.3.2.13). Genes: murE (WS67_09875, A0A103E3V1)
  UDP-N-acetyl-alpha-D-muramoyl-L-alanyl-D-glutamate + meso-2,6-diaminopimelate + ATP = UDP-N-acetyl-alpha-D-muramoyl-L-alanyl-gamma-D-glutamyl-meso-2,6-diaminopimelate + ADP + phosphate + H(+) [RHEA:23676]
Member: peptidoglycan glycosyltransferase (EC 2.4.99.28). Genes: mrdB (WS67_13900, A0A103E1I1), ftsW (WS67_09895, A0A103E3X1), mtgA (WS67_10195, A0A103E478), WS67_04875 (A0A103E6Y0), WS67_03120 (A0A103E927), WS67_03585 (A0A118DR14)
  [GlcNAc-(1->4)-Mur2Ac(oyl-L-Ala-gamma-D-Glu-L-Lys-D-Ala-D-Ala)](n)-di-trans,octa-cis-undecaprenyl diphosphate + beta-D-GlcNAc-(1->4)-Mur2Ac(oyl-L-Ala-gamma-D-Glu-L-Lys-D-Ala-D-Ala)-di-trans,octa-cis-undecaprenyl diphosphate = [GlcNAc-(1->4)-Mur2Ac(oyl-L-Ala-gamma-D-Glu-L-Lys-D-Ala-D-Ala)](n+1)-di-trans,octa-cis-undecaprenyl diphosphate + di-trans,octa-cis-undecaprenyl diphosphate + H(+) [RHEA:23708]
Member: UDP-N-acetylmuramoyl-tripeptide--D-alanyl-D-alanine ligase (EC 6.3.2.10). Genes: murF (WS67_09880, A0A103E3X5)
  D-alanyl-D-alanine + UDP-N-acetyl-alpha-D-muramoyl-L-alanyl-gamma-D-glutamyl-meso-2,6-diaminopimelate + ATP = UDP-N-acetyl-alpha-D-muramoyl-L-alanyl-gamma-D-glutamyl-meso-2,6-diaminopimeloyl-D-alanyl-D-alanine + ADP + phosphate + H(+) [RHEA:28374]
Member: phospho-N-acetylmuramoyl-pentapeptide-transferase (EC 2.7.8.13). Genes: mraY (WS67_09885, A0A103E4E4)
  UDP-N-acetyl-alpha-D-muramoyl-L-alanyl-gamma-D-glutamyl-meso-2,6-diaminopimeloyl-D-alanyl-D-alanine + di-trans,octa-cis-undecaprenyl phosphate = di-trans,octa-cis-undecaprenyl diphospho-N-acetyl-alpha-D-muramoyl-L-alanyl-D-glutamyl-meso-2,6-diaminopimeloyl-D-alanyl-D-alanine + UMP [RHEA:28386]
Member: undecaprenyldiphospho-muramoylpentapeptide beta-N-acetylglucosaminyltransferase (EC 2.4.1.227). Genes: murG (WS67_09900, A0A103E3Z2)
  di-trans,octa-cis-undecaprenyl diphospho-N-acetyl-alpha-D-muramoyl-L-alanyl-D-glutamyl-meso-2,6-diaminopimeloyl-D-alanyl-D-alanine + UDP-N-acetyl-alpha-D-glucosamine = di-trans,octa-cis-undecaprenyl diphospho-[N-acetyl-alpha-D-glucosaminyl-(1->4)]-N-acetyl-alpha-D-muramoyl-L-alanyl-D-glutamyl-meso-2,6-diaminopimeloyl-D-alanyl-D-alanine + UDP + H(+) [RHEA:31227]
Other members. Genes: murJ (WS67_23345, A0A103DVQ4), mrdA (WS67_13905, A0A103E1I2), WS67_15075 (A0A103E208), ftsI (WS67_09870, A0A103E3U1), ftsI (WS67_21020, A0A118DMA0)
